A KEGG organism pathway
Organism: Hartmannibacter diazotrophicus (Prokaryotes > Bacteria > Alphaproteobacteria > Hartmannibacter)
Projected from a reference pathway through KEGG orthologs, so not all of it need apply to this organism.

Reaction sequence 1 (genes listed for only part of it)
1. D-Erythrose 4-phosphate <=> 4-Phospho-D-erythronate. Reaction R01825. No gene is listed for this step.
2. 4-Phospho-D-erythronate <=> 2-Oxo-3-hydroxy-4-phosphobutanoate. Reaction R04210. No gene is listed for this step.
3. 2-Oxo-3-hydroxy-4-phosphobutanoate <=> O-Phospho-4-hydroxy-L-threonine. O-Phospho-4-hydroxy-L-threonine + 2-Oxoglutarate <=> 2-Oxo-3-hydroxy-4-phosphobutanoate + L-Glutamate (R05085, EC 2.6.1.52). Catalysed by phosphoserine aminotransferase: serC (HDIA_3594).
4. O-Phospho-4-hydroxy-L-threonine => 2-Amino-3-oxo-4-phosphonooxybutyrate. O-Phospho-4-hydroxy-L-threonine + NAD+ <=> 2-Amino-3-oxo-4-phosphonooxybutyrate + NADH + H+ (R05681, EC 1.1.1.262). Catalysed by 4-hydroxythreonine-4-phosphate dehydrogenase: pdxA (HDIA_2419).
5. 2-Amino-3-oxo-4-phosphonooxybutyrate => 3-Amino-2-oxopropyl phosphate. 2-Amino-3-oxo-4-phosphonooxybutyrate <=> 3-Amino-2-oxopropyl phosphate + CO2 (R07406, EC 1.1.1.262). Catalysed by 4-hydroxythreonine-4-phosphate dehydrogenase: pdxA.
6. 3-Amino-2-oxopropyl phosphate => Pyridoxine phosphate. 3-Amino-2-oxopropyl phosphate + 1-Deoxy-D-xylulose 5-phosphate <=> Pyridoxine phosphate + Orthophosphate + 2 H2O (R05838, EC 2.6.99.2). Catalysed by pyridoxine 5-phosphate synthase: pdxJ (HDIA_4349).
7. Pyridoxine phosphate => Pyridoxal phosphate. Pyridoxine phosphate + Oxygen <=> Hydrogen peroxide + Pyridoxal phosphate (R00278, EC 1.4.3.5). Catalysed by pyridoxamine 5'-phosphate oxidase: pdxH (HDIA_1215).

Further reactions
  O-Phospho-4-hydroxy-L-threonine => 4-Hydroxy-L-threonine. O-Phospho-4-hydroxy-L-threonine + H2O <=> 4-Hydroxy-L-threonine + Orthophosphate (R05086, EC 4.2.3.1). Catalysed by threonine synthase: thrC (HDIA_1126).
  Pyridoxine <=> Pyridoxal. Pyridoxine + NADP+ <=> Pyridoxal + NADPH + H+ (R01708, EC 1.1.1.65). Catalysed by pyridoxine 4-dehydrogenase: ydbC (HDIA_1846).
  Pyridoxal => Pyridoxal phosphate. ATP + Pyridoxal <=> ADP + Pyridoxal phosphate (R00174, EC 2.7.1.35). Catalysed by pyridoxine kinase: pdxY (HDIA_3972).
  Pyridoxine <=> Pyridoxal. Pyridoxine + Oxygen <=> Pyridoxal + Hydrogen peroxide (R01711, EC 1.1.3.12, 1.4.3.5). Catalysed by pyridoxamine 5'-phosphate oxidase: pdxH; pyridoxine 4-oxidase: pno (HDIA_0247).
  Pyridoxine => Pyridoxine phosphate. ATP + Pyridoxine <=> ADP + Pyridoxine phosphate (R01909, EC 2.7.1.35). Catalysed by pyridoxine kinase: pdxY.
  Pyridoxamine phosphate => Pyridoxal phosphate. Pyridoxamine phosphate + H2O + Oxygen <=> Pyridoxal phosphate + Ammonia + Hydrogen peroxide (R00277, EC 1.4.3.5). Catalysed by pyridoxamine 5'-phosphate oxidase: pdxH.
  Pyridoxamine <=> Pyridoxal. Pyridoxamine + H2O + Oxygen <=> Pyridoxal + Ammonia + Hydrogen peroxide (R01710, EC 1.4.3.5). Catalysed by pyridoxamine 5'-phosphate oxidase: pdxH.
  Pyridoxamine <=> Pyridoxal. Pyridoxamine + Pyruvate <=> Pyridoxal + L-Alanine (R01712, EC 2.6.1.30). Catalysed by pyridoxamine---pyruvate transaminase: pucG_1 (HDIA_0245).
  Pyridoxamine => Pyridoxamine phosphate. ATP + Pyridoxamine <=> ADP + Pyridoxamine phosphate (R02493, EC 2.7.1.35). Catalysed by pyridoxine kinase: pdxY.

Name of this pathway: Vitamin B6 metabolism - Hartmannibacter diazotrophicus
KEGG pathway hdi00750
Class: Metabolism > Metabolism of cofactors and vitamins
